Organism: Ladona fulva. Proteins placed by automatic annotation (unreviewed entries).

Sub-pathway: XMP from IMP
Step 1 of 1: IMP dehydrogenase (EC 1.1.1.205). Genes: J437_LFUL017856 (A0A8K0P9B4)
  IMP + NAD(+) + H2O = XMP + NADH + H(+) [RHEA:11708]

Pathway: XMP biosynthesis via de novo pathway (purine metabolism) in Ladona fulva.
